Riboflavin metabolism - Streptococcus iniae ISNO
KEGG pathway sio00740
Organism: Streptococcus iniae ISNO (Prokaryotes > Bacteria > Bacilli > Streptococcus)
Genes are placed on KEGG's reference pathway by orthology. The organism may not use every step.
Class: Metabolism > Metabolism of cofactors and vitamins

Reactions
* 5-Amino-6-(5'-phospho-D-ribitylamino)uracil => 5-Amino-6-(1-D-ribitylamino)uracil. 5-Amino-6-(5'-phospho-D-ribitylamino)uracil + H2O <=> 5-Amino-6-(1-D-ribitylamino)uracil + Orthophosphate (R07280, EC 3.1.3.104). Catalysed by 5-amino-6-(5-phospho-D-ribitylamino)uracil phosphatase: DW64_08115.
* Riboflavin => FMN. ATP + Riboflavin <=> ADP + FMN (R00549, EC 2.7.1.26). Catalysed by riboflavin kinase / FMN adenylyltransferase: DW64_04405.
* FMN => FAD. ATP + FMN <=> Diphosphate + FAD (R00161, EC 2.7.7.2). Catalysed by riboflavin kinase / FMN adenylyltransferase: DW64_04405.
* Dimethylallyl diphosphate => Dimethylallyl phosphate. Dimethylallyl diphosphate + H2O <=> Dimethylallyl phosphate + Orthophosphate (R12896, EC 3.6.1.-). Catalysed by ADP-ribose diphosphatase: DW64_06980.
